Fatty acid synthesis in Citreimonas salinaria DSM 26880
Subsystem of EMBL GEMs Citreimonas salinaria DSM 26880, a genome-scale metabolic model of Citreimonas salinaria DSM 26880. It holds 3 reactions and 2 genes.
The model file names no subsystems; reactions are grouped by the subsystem or pathway that their identifiers have in BiGG, VMH, KEGG or MetaCyc, so a group may be only a fragment of its pathway.

- Acetyl-CoA + 23 H+ + 8 Malonyl-CoA + 16 NADPH => 8 CO2 + 9 CoA + 7 H2O + 16 NADP+ + Octadecanoate (n-C18:0) in the cytosol. B-ketoacyl synthetase (octadecanoate) (EC 2.3.1.41), encoded by WP_089882115.1 and WP_089883799.1.
- Acetyl-CoA + 22 H+ + 8 Malonyl-CoA + 15 NADPH => 8 CO2 + 9 CoA + 7 H2O + 15 NADP+ + Octadecenoate (n-C18:1) in the cytosol. B-ketoacyl synthetase (n-C18:1), encoded by WP_089882115.1 and WP_089883799.1.
- Acetyl-CoA + 19 H+ + 7 Malonyl-CoA + 13 NADPH => 7 CO2 + 8 CoA + 6 H2O + Hexadecenoate (n-C16:1) + 13 NADP+ in the cytosol. B-ketoacyl synthetase (n-C16:1), encoded by WP_089882115.1 and WP_089883799.1.

Genes: WP_089882115.1, WP_089883799.1